Selenocompound metabolism - Spermophilus citellus (European ground squirrel)
KEGG pathway scil00450
Organism: Spermophilus citellus (European ground squirrel)
Projected from a reference pathway through KEGG orthologs, so not all of it need apply to this organism.
Only part of this genome's gene assignments is listed here.
Class: Metabolism > Metabolism of other amino acids

[Reactions]
* L-Selenocysteine => L-Alanine + Hydrogen selenide. L-Selenocysteine + Reduced acceptor <=> Hydrogen selenide + L-Alanine + Acceptor (R03599, EC 4.4.1.16). Catalysed by selenocysteine lyase: SCLY (308631026).
* Hydrogen selenide => Selenophosphoric acid. ATP + Hydrogen selenide + H2O <=> AMP + Selenophosphoric acid + Orthophosphate (R03595, EC 2.7.9.3). Catalysed by selenide, water dikinase: LOC308638576 (308638576), SEPHS1 (308650787), SEPHS2 (308651563).
* O-Phosphoseryl-tRNA(Sec) + Selenophosphoric acid => L-Selenocysteinyl-tRNA(Sec). O-Phosphoseryl-tRNA(Sec) + Selenophosphoric acid + H2O <=> L-Selenocysteinyl-tRNA(Sec) + 2 Orthophosphate (R08224, EC 2.9.1.2). Catalysed by O-phospho-L-seryl-tRNASec:L-selenocysteinyl-tRNA synthase: SEPSECS (308654196).
* Se-Methyl-L-selenocysteine => Methaneselenol. Se-Methyl-L-selenocysteine + H2O <=> Pyruvate + Ammonia + Methaneselenol (R09366, EC 4.4.1.13). Catalysed by kynurenine---oxoglutarate transaminase / cysteine-S-conjugate beta-lyase / glutamine---phenylpyruvate transaminase: LOC308633120 (308633120), KYAT3 (308657225).
* Se-Methyl-L-selenocysteine => Methylselenopyruvate. Se-Methyl-L-selenocysteine + 4-Methylthio-2-oxobutanoic acid <=> Methylselenopyruvate + L-Methionine (R09373, EC 2.6.1.-). Catalysed by kynurenine---oxoglutarate transaminase / cysteine-S-conjugate beta-lyase / glutamine---phenylpyruvate transaminase: LOC308633120, KYAT3.
* L-Selenocystathionine => Selenohomocysteine. L-Selenocystathionine + H2O <=> Selenohomocysteine + Ammonia + Pyruvate (R04941, EC 4.4.1.13). Catalysed by kynurenine---oxoglutarate transaminase / cysteine-S-conjugate beta-lyase / glutamine---phenylpyruvate transaminase: LOC308633120, KYAT3.
* Selenite => Hydrogen selenide. Hydrogen selenide + 3 NADP+ + 3 H2O <=> Selenite + 3 NADPH + 5 H+ (R03596, EC 1.8.1.9). Catalysed by thioredoxin reductase (NADPH): TXNRD3 (308638673), TXNRD2 (308644645), TXNRD1 (308658039).
* Methylselenic acid => Methaneselenol. 2 NADPH + 2 H+ + Methylselenic acid <=> 2 NADP+ + 2 H2O + Methaneselenol (R09372, EC 1.8.1.9). Catalysed by thioredoxin reductase (NADPH): TXNRD3, TXNRD2, TXNRD1.
